Organism: Dolosicoccus paucivorans. Proteins placed by automatic annotation (unreviewed entries).

Sub-pathway: nicotinate D-ribonucleotide from nicotinate
Step 1 of 1: nicotinate phosphoribosyltransferase (EC 6.3.4.21). Genes: CJ205_03810 (A0A1G8LID1)
  5-phospho-alpha-D-ribose 1-diphosphate + nicotinate + ATP + H2O = nicotinate beta-D-ribonucleotide + ADP + phosphate + diphosphate [RHEA:36163]

Sub-pathway: nicotinate D-ribonucleotide from quinolinate
Step 1 of 1: nicotinate-nucleotide diphosphorylase (carboxylating) (EC 2.4.2.19). Genes: CJ205_00070 (A0A1G8LR97)
  nicotinate beta-D-ribonucleotide + CO2 + diphosphate = quinolinate + 5-phospho-alpha-D-ribose 1-diphosphate + 2 H(+) [RHEA:12733]

Sub-pathway: deamido-NAD(+) from nicotinate D-ribonucleotide
Step 1 of 1: nicotinate-nucleotide adenylyltransferase (EC 2.7.7.18). Genes: nadD (CJ205_00430, A0A1G8IWA3)
  nicotinate beta-D-ribonucleotide + ATP + H(+) = deamido-NAD(+) + diphosphate [RHEA:22860]

Sub-pathway: NAD(+) from deamido-NAD(+) (ammonia route)
Step 1 of 1: NAD(+) synthase (EC 6.3.1.5). Genes: nadE (CJ205_03815, A0A1G8LIF7)
  deamido-NAD(+) + NH4(+) + ATP = AMP + diphosphate + NAD(+) + H(+) [RHEA:21188]

Pathway: NAD(+) biosynthesis (cofactor biosynthesis) in Dolosicoccus paucivorans.
